LPS core biosynthesis in Maribrevibacterium harenarium

Class: Bacterial outer membrane biogenesis. Proteins placed by automatic annotation (unreviewed entries).

Member: D-glycero-beta-D-manno-heptose-7-phosphate kinase (EC 2.7.1.167); D-glycero-beta-D-manno-heptose 1-phosphate adenylyltransferase (EC 2.7.7.70). Genes: hldE (FJM67_03290, A0A501X2E7)
  D-glycero-beta-D-manno-heptose 7-phosphate + ATP = D-glycero-beta-D-manno-heptose 1,7-bisphosphate + ADP + H(+) [RHEA:27473]
  D-glycero-beta-D-manno-heptose 1-phosphate + ATP + H(+) = ADP-D-glycero-beta-D-manno-heptose + diphosphate [RHEA:27465]
Member: lipid IVA 3-deoxy-D-manno-octulosonic acid transferase (EC 2.4.99.12). Genes: FJM67_03300 (A0A501X2G2)
  lipid IVA (E. coli) + CMP-3-deoxy-beta-D-manno-octulosonate = alpha-Kdo-(2->6)-lipid IVA (E. coli) + CMP + H(+) [RHEA:28066]
Member: 3-deoxy-D-manno-octulosonic acid kinase (EC 2.7.1.166). Genes: kdkA (FJM67_09535, A0A501WT62)
  an alpha-Kdo-(2->6)-lipid IVA + ATP = a 4-O-phospho-alpha-Kdo-(2->6)-lipid IVA + ADP + H(+) [RHEA:74271]
